Path2Models BMID000000141409: C5-Branched dibasic acid metabolism
Organism: Moniliophthora perniciosa (strain FA553 / isolate CP02)
2 reactions and 2 genes.
The model assigns no subsystems; reactions are grouped by the KEGG pathway of their KEGG reaction, so a group may be only a fragment of its pathway. Arrows are two-way because the pipeline did not curate directions.

reaction | equation | compartment | EC | gene rule | PMID
MNXR392_i: pyruvate:pyruvate acetaldehydetransferase (decarboxylating) | H(+) + 2 pyruvate <=> CO(2) + 2-acetyllactate | intracellular | 2.2.1.6, 4.1.3.18 | MPER_13701 | -
MNXR14719_i: (2R,3S)-3-methylmalate:NAD+ oxidoreductase | NADH(2-) + CO(2) + 2-oxobutanoate <=> D-erythro-3-methylmalate(2-) + NAD(+) | intracellular | 1.1.1.85, 1.1.1.n5 | MPER_02541 | -

Genes: MPER_02541, MPER_13701